Phosphatidylserine biosynthesis in Coptotermes formosanus

Class: Phospholipid metabolism. Proteins placed by automatic annotation (unreviewed entries).

Member: L-serine-phosphatidylethanolamine phosphatidyltransferase (EC 2.7.8.29). Genes: Cfor_04641 (A0A6L2PU71)
  a 1,2-diacyl-sn-glycero-3-phosphoethanolamine + L-serine = a 1,2-diacyl-sn-glycero-3-phospho-L-serine + ethanolamine [RHEA:27606]
